Coenzyme metabolism > tetrahydrofolate metabolism > bifunctional dihydropterin diphosphokinase and dihydropteroate synthase
Asparagus officinalis, MapMan bin assignment (PLAZA 5.0)

Identifier: 7.5.3
Parent bin: Coenzyme metabolism > tetrahydrofolate metabolism

Genes assigned to this bin (1):
- evm.TU.AsparagusV1_06.312.V1.1
